1-deoxy-D-xylulose 5-phosphate biosynthesis in Desulfoluna spongiiphila

Class: Metabolic intermediate biosynthesis. Proteins placed by automatic annotation (unreviewed entries).

Sub-pathway: 1-deoxy-D-xylulose 5-phosphate from D-glyceraldehyde 3-phosphate and pyruvate
Step 1 of 1: 1-deoxy-D-xylulose-5-phosphate synthase (EC 2.2.1.7). Genes: dxs (SAMN05216233_108172, A0A1G5FN41)
  D-glyceraldehyde 3-phosphate + pyruvate + H(+) = 1-deoxy-D-xylulose 5-phosphate + CO2 [RHEA:12605]
